Organism: Nocardia macrotermitis. Proteins placed by automatic annotation (unreviewed entries).

Sub-pathway: 2,5-dioxopentanoate from D-glucarate
Step 1 of 2: glucarate dehydratase (EC 4.2.1.40). Genes: gudD_2 (NRB20_38620, A0A7K0D7B1)
  D-glucarate = 5-dehydro-4-deoxy-D-glucarate + H2O [RHEA:14573]
Step 2 of 2: 5-dehydro-4-deoxyglucarate dehydratase (EC 4.2.1.41). Genes: NRB20_21770 (A0A7K0D040)
  5-dehydro-4-deoxy-D-glucarate + H(+) = 2,5-dioxopentanoate + CO2 + H2O [RHEA:24608]

Pathway: D-glucarate degradation (carbohydrate acid metabolism) in Nocardia macrotermitis.
